Pyruvate fermentation to lactate in Hyalella azteca

Class: Fermentation. Proteins placed by automatic annotation (unreviewed entries).

Sub-pathway: (S)-lactate from pyruvate
Step 1 of 1: L-lactate dehydrogenase (EC 1.1.1.27). Genes: LOC108671436 (A0A8B7NMQ1)
  (S)-lactate + NAD(+) = pyruvate + NADH + H(+) [RHEA:23444]
